L-phenylalanine degradation in Haliscomenobacter hydrossis DSM 1100

Class: Amino-acid degradation. Proteins placed by automatic annotation (unreviewed entries).

Other members. Genes: Halhy_2019 (F4KPF0)
